Pathway: Adipocytokine signaling pathway - Lynx rufus (bobcat)
KEGG pathway lruf04920
Organism: Lynx rufus (bobcat) (Eukaryotes > Animals > Mammals > Carnivora)
Derived from the reference map by orthology, which does not show that the pathway is active here.
Class: Organismal Systems > Endocrine system

Increased adipocyte volume and number are positively correlated with leptin production, and negatively correlated with production of adiponectin. Leptin is an important regulator of energy intake and metabolic rate primarily by acting at hypothalamic nuclei. Leptin exerts its anorectic effects by modulating the levels of neuropeptides such as NPY, AGRP, and alpha-MSH. This leptin action is through the JAK kinase, STAT3 phosphorylation, and nuclear transcriptional effect. Adiponectin lowers plasma glucose and FFAs. These effects are partly accounted for by adiponectin-induced AMPK activation, which in turn stimulates skeletal muscle fatty acid oxidation and glucose uptake. Furthermore, activation of AMPK by adiponectin suppresses endogenous glucose production, concomitantly with inhibition of PEPCK and G6Pase expression. The proinflammatory cytokine TNFalpha has been implicated as a link between obesity and insulin resistance. TNFalpha interferes with early steps of insulin signaling. Several data have shown that TNFalpha inhibits IRS1 tyrosine phosphorylation by promoting its serine phosphorylation. Among the serine/threonine kinases activated by TNFalpha, JNK, mTOR and IKK have been shown to be involved in this phosphorylation.

[Interactions and regulation (reference wiring, genes placed by orthology)]
TNF activates TNFRSF1A and TNFRSF1B.
TNFRSF1A activates TRADD.
TRADD activates TRAF2.
TRAF2 indirectly activates MTOR, MAPK8/MAPK9/MAPK10 and CHUK/IKBKB/IKBKG.
MTOR inhibits IRS1 group (IRS1, IRS2, IRS4, 124519412 [IRS3]).
CHUK/IKBKB/IKBKG phosphorylates NFKBIB/NFKBIA/NFKBIE.
CHUK/IKBKB/IKBKG inhibits IRS1 group by phosphorylation.
MAPK8/MAPK9/MAPK10 inhibits IRS1 group by phosphorylation.
TNFRSF1B activates TRAF2.
NFKB1/RELA dissociates from NFKBIB/NFKBIA/NFKBIE.
NFKB1/RELA induces expression of SOCS3.
SOCS3 inhibits IRS1 group, LEPR and JAK2.
LEPR activates JAK2.
LEPR indirectly activates PPARA and STK11.
JAK2 activates STAT3 and PTPN11/124514429 [PTPN11] by phosphorylation.
STAT3 induces expression of SOCS3, POMC and CPT1A/CPT1B/CPT1C.
STAT3 represses expression of PPARGC1A, AGRP and NPY.
CPT1A/CPT1B/CPT1C is linked to ACSL5 group (ACSL5, ACSL4, ACSL3, ACSL1, ACSL6, ACSBG1, 124522817 [ACSBG], 124524445 [ACSBG]) via Acyl-CoA.
ACSL5 group is linked to Fatty acid (relation type not given).
PPARA induces expression of CPT1A/CPT1B/CPT1C.
PPARA is linked to Long-chain fatty acid (relation type not given).
STK11 activates PRKAA2 group (PRKAA2, PRKAA1, PRKAB2, PRKAB1, PRKAG1, PRKAG3, PRKAG2) by phosphorylation.
PRKAA2 group indirectly activates SLC2A4/SLC2A1.
PRKAA2 group indirectly inhibits PCK1/PCK2 and G6PC2/G6PC3/G6PC1.
PRKAA2 group inhibits ACACB by phosphorylation.
ACACB is linked to CPT1A/CPT1B/CPT1C via Malonyl-CoA.
PRKCQ activates CHUK/IKBKB/IKBKG and MAPK8/MAPK9/MAPK10.
PRKCQ is linked to Diacylglycerol (relation type not given).
AKT3/AKT2/AKT1 is linked to N-Acylsphingosine (relation type not given).
CD36 is linked to Fatty acid (relation type not given).
LEP activates LEPR.
ADIPOQ activates ADIPOR2/ADIPOR1.
ADIPOR2/ADIPOR1 indirectly activates PPARA.
ADIPOR2/ADIPOR1 binds APPL1.
Calcium cation activates CAMKK2.
CAMKK2 activates PRKAA2 group by phosphorylation.
RXRA/RXRB/RXRG is linked to 9-cis-Retinoic acid (relation type not given).

[Genes]
PRKCQ (124500975): protein kinase C theta type isoform X1 [K18052; EC 2.7.11.13]
TNFRSF1A (124501088): tumor necrosis factor receptor superfamily member 1A [K03158]
ADIPOR2 (124501312): adiponectin receptor [K07297]
PRKAG1 (124501542): 5'-AMP-activated protein kinase, regulatory gamma subunit [K07200]
CPT1B (124502379): carnitine O-palmitoyltransferase 1, muscle isoform [K19523; EC 2.3.1.21]
PPARA (124502565): peroxisome proliferator-activated receptor alpha [K07294]
PCK1 (124504096): phosphoenolpyruvate carboxykinase (GTP) [K01596; EC 4.1.1.32]
POMC (124504250): pro-opiomelanocortin [K05228]
CPT1A (124504618): carnitine O-palmitoyltransferase 1, liver isoform [K08765; EC 2.3.1.21]
RELA (124504954): transcription factor p65 [K04735]
MAPK8 (124506951): mitogen-activated protein kinase 8 isoform X1 [K04440; EC 2.7.11.24]
CHUK (124507057): inhibitor of nuclear factor kappa-B kinase subunit alpha isoform X1 [K04467; EC 2.7.11.10]
ACSL5 (124507142): long-chain-fatty-acid--CoA ligase 5-like isoform X1 [K01897; EC 6.2.1.3]
PCK2 (124508838): phosphoenolpyruvate carboxykinase (GTP) [K01596; EC 4.1.1.32]
NFKBIA (124508912): NF-kappa-B inhibitor alpha [K04734]
ADIPOR1 (124510013): adiponectin receptor [K07297]
AKT3 (124510270): RAC-gamma serine/threonine-protein kinase isoform X1 [K04456; EC 2.7.11.1]
RXRG (124510372): retinoic acid receptor RXR-gamma [K08526]
CPT1C (124510897): carnitine O-palmitoyltransferase 1, brain isoform [K19524; EC 2.3.1.21]
AKT2 (124511119): RAC-beta serine/threonine-protein kinase [K04456; EC 2.7.11.1]
NFKBIB (124511146): NF-kappa-B inhibitor beta [K02581]
TRADD (124511385): tumor necrosis factor receptor type 1-associated DEATH domain protein [K03171]
AGRP (124511850): agouti related protein [K05231]
AKT1 (124512474): RAC-alpha serine/threonine-protein kinase [K04456; EC 2.7.11.1]
IRS2 (124513679): insulin receptor substrate 2 [K07187]
IRS4 (124513799): insulin receptor substrate 4 [K17446]
ACSL4 (124513855): long-chain-fatty-acid--CoA ligase 4 isoform X1 [K01897; EC 6.2.1.3]
124514429: tyrosine-protein phosphatase non-receptor type 11 [K07293; EC 3.1.3.48]
G6PC2 (124514520): glucose-6-phosphatase [K01084; EC 3.1.3.9]
MAPK9 (124514653): mitogen-activated protein kinase 9 isoform X1 [K04440; EC 2.7.11.24]
ACSL3 (124514704): fatty acid CoA ligase Acsl3 isoform X1 [K01897; EC 6.2.1.3]
TNFRSF1B (124514755): tumor necrosis factor receptor superfamily member 1B-like isoform X1 [K05141]
MTOR (124514798): serine/threonine-protein kinase mTOR [K07203; EC 2.7.11.1]
PRKAA2 (124515130): 5'-AMP-activated protein kinase catalytic subunit alpha-2 isoform X1 [K07198; EC 2.7.11.31]
PRKAB2 (124515471): 5'-AMP-activated protein kinase, regulatory beta subunit [K07199]
SLC2A1 (124515644): MFS transporter, SP family, solute carrier family 2 (facilitated glucose transporter), member 1 [K07299]
PRKAG3 (124515810): 5'-AMP-activated protein kinase, regulatory gamma subunit [K07200]
LEPR (124516149): leptin receptor [K05062]
IRS1 (124516592): insulin receptor substrate 1 [K16172]
PTPN11 (124518188): tyrosine-protein phosphatase non-receptor type 11 [K07293; EC 3.1.3.48]
PRKAB1 (124518202): 5'-AMP-activated protein kinase, regulatory beta subunit [K07199]
CAMKK2 (124518313): calcium/calmodulin-dependent protein kinase kinase 2 isoform X1 [K07359; EC 2.7.11.17]
ACACB (124518440): acetyl-CoA carboxylase / biotin carboxylase 2 [K01946; EC 6.4.1.2, 6.3.4.14, 2.1.3.15]
124519412: insulin receptor substrate 3 [K17445]
SLC2A4 (124519562): MFS transporter, SP family, solute carrier family 2 (facilitated glucose transporter), member 4 [K07191]
ACSL1 (124520072): long-chain-fatty-acid--CoA ligase 1 isoform X1 [K01897; EC 6.2.1.3]
PPARGC1A (124520204): alpha peroxisome proliferator-activated receptor gamma coactivator 1-alpha [K07202]
MAPK10 (124520648): mitogen-activated protein kinase 10 isoform X1 [K04440; EC 2.7.11.24]
NFKB1 (124520800): nuclear factor NF-kappa-B p105 subunit [K02580]
IKBKB (124521298): inhibitor of nuclear factor kappa-B kinase subunit beta isoform X1 [K07209; EC 2.7.11.10]
PRKAA1 (124521983): 5'-AMP-activated protein kinase catalytic subunit alpha-1 isoform X1 [K07198; EC 2.7.11.31]
G6PC3 (124522084): glucose-6-phosphatase [K01084; EC 3.1.3.9]
STAT3 (124522098): signal transducer and activator of transcription 3 [K04692]
G6PC1 (124522255): glucose-6-phosphatase [K01084; EC 3.1.3.9]
TRAF2 (124522349): TNF receptor-associated factor 2 [K03173; EC 2.3.2.27]
RXRA (124522367): retinoic acid receptor RXR-alpha isoform X1 [K08524]
SOCS3 (124522538): suppressor of cytokine signaling 3 [K04696]
124522817: LOW QUALITY PROTEIN: long-chain-fatty-acid--CoA ligase ACSBG2-like [K15013; EC 6.2.1.3]
NPY (124522888): neuropeptide Y [K05232]
PRKAG2 (124522961): 5'-AMP-activated protein kinase, regulatory gamma subunit [K07200]
ACSL6 (124523164): long-chain-fatty-acid--CoA ligase 6 isoform X1 [K01897; EC 6.2.1.3]
CD36 (124524130): CD36 antigen [K06259]
APPL1 (124524439): DCC-interacting protein 13-alpha [K08733]
124524445: LOW QUALITY PROTEIN: long-chain-fatty-acid--CoA ligase ACSBG2-like [K15013; EC 6.2.1.3]
LEP (124525147): leptin [K05424]
IKBKG (124525847): NF-kappa-B essential modulator isoform X1 [K07210]
ADIPOQ (124526972): adiponectin [K07296]
STK11 (124527639): serine/threonine-protein kinase STK11 isoform X1 [K07298; EC 2.7.11.1]
ACSBG1 (124527859): long-chain-fatty-acid--CoA ligase ACSBG1-like [K15013; EC 6.2.1.3]
JAK2 (124527989): tyrosine-protein kinase JAK2 isoform X1 [K04447; EC 2.7.10.2]
RXRB (124528137): retinoic acid receptor RXR-beta isoform X1 [K08525]
NFKBIE (124528719): NF-kappa-B inhibitor epsilon [K05872]
TNF (124528979): tumor necrosis factor superfamily, member 2 [K03156]

[Compounds on the reference map, across all species]
Acyl-CoA; Calcium cation; Malonyl-CoA; Fatty acid; Diacylglycerol; N-Acylsphingosine; Long-chain fatty acid; 9-cis-Retinoic acid

[Related pathways]
MAPK signaling pathway; Insulin signaling pathway
